Oxidoreductases: acting on the CH-CH group of donors (EC 1.3) in the metabolic network rhea_CAUVC of Caulobacter vibrioides (strain ATCC 19089 / CIP 103742 / CB 15) (Caulobacter crescentus)

- UDP-N-acetylmuramate dehydrogenase: UDP-N-acetyl-alpha-D-muramate + NADP(+) <=> NADPH + H(+) + UDP-N-acetyl-3-O-(1-carboxyvinyl)-alpha-D-glucosamine [generic compartment 1]. Genes: CC_2545. EC 1.3.1.98
- coproporphyrinogen oxidase: 2 CO2 + protoporphyrinogen IX + 2 H2O <=> 2 H(+) + O2 + coproporphyrinogen III [generic compartment 1]. Genes: CC_0506. EC 1.3.3.3
